AGORA2 Collinsella aerofaciens ERR1022416: Vitamin B12 metabolism
Organism: Collinsella aerofaciens ERR1022416
24 reactions and 11 genes.

1. Cobinamide adenyltransferase, EC 2.5.1.17
   ATP + Cobinamide + proton ⇌ Adenosyl cobinamide + triphosphate(5-)  (cytosol)
   Genes: ERR1022416.contigs.RAST.CDS.623 or ERR1022416.contigs.RAST.CDS.1495

2. Adenosyl cobinamide kinase, EC 2.7.1.156
   Adenosyl cobinamide + ATP → Adenosyl cobinamide phosphate + ADP + proton  (cytosol)
   Genes: ERR1022416.contigs.RAST.CDS.1501

3. Adenosyl cobinamide phosphate guanyltransferase, EC 2.7.1.156
   Adenosyl cobinamide phosphate + GTP + proton → Adenosine-GDP-cobinamide + Diphosphate  (cytosol)
   Genes: ERR1022416.contigs.RAST.CDS.1501

4. Adenosylcobalamin 5-phosphate synthase, EC 3.1.3.73
   Adenosine-GDP-cobinamide + N1-(alpha-D-ribosyl)-5,6-dimethylbenzimidazole → Adenosylcobalamin + GMP + proton  (cytosol)
   Genes: ERR1022416.contigs.RAST.CDS.1500

5. Adenosyl cobinamide kinase (GTP), EC 2.7.1.156
   Adenosyl cobinamide + GTP → Adenosyl cobinamide phosphate + GDP + proton  (cytosol)
   Genes: ERR1022416.contigs.RAST.CDS.1501

6. precorrin-8X methylmutase, EC 5.4.1.2
   cobalt-precorrin 8 ⇌ Cobyrinate  (cytosol)
   Genes: ERR1022416.contigs.RAST.CDS.1494

7. Oxygen Independent coproporphyrinogen-III oxidase, EC 1.3.99.22
   2 S-Adenosyl-L-methionine + Coproporphyrinogen III → 2 Carbon dioxide + 2 5-Deoxyadenosine + 2 L-methionine + Protoporphyrinogen IX  (cytosol)

8. protoporphyrinogen oxidase (anaerobic), EC 1.3.3.4
   3 Fumarate + Protoporphyrinogen IX → Protoporphyrin + 3 Succinate  (cytosol)

9. cob(I)yrinic acid a,c-diamide adenosyltransferase, EC 2.5.1.17
   ATP + Cob(I)yrinate a,c diamide + proton → Adenosyl cobyrinate diamide + triphosphate(5-)  (cytosol)
   Genes: ERR1022416.contigs.RAST.CDS.623 or ERR1022416.contigs.RAST.CDS.1495

10. adenosylcobyric acid synthase (glutamine-hydrolysing), EC 6.3.5.10
   Adenosyl cobyrinate diamide + 4 ATP + 4 L-glutamine + 4 Water → adenosyl-cobyric acid + 4 ADP + 4 L-glutamate + 4 proton + 4 hydrogenphosphate  (cytosol)
   Genes: ERR1022416.contigs.RAST.CDS.1496

11. adenosylcobinamide-phosphate synthase, EC 6.3.1.10
   adenosyl-cobyric acid + 1-Aminopropan-2-ol + ATP → Adenosyl cobinamide + ADP + proton + hydrogenphosphate  (cytosol)
   Genes: ERR1022416.contigs.RAST.CDS.1498

12. adenosylcobinamide-phosphate synthase, EC 6.3.1.10
   adenosyl-cobyric acid + D-1-Aminopropan-2-ol O-phosphate + ATP → Adenosyl cobinamide phosphate + ADP + proton + hydrogenphosphate  (cytosol)
   Genes: ERR1022416.contigs.RAST.CDS.1498

13. precorrin-3B C17-methyltransferase, EC 2.1.1.131
   S-Adenosyl-L-methionine + Precorrin 3B → S-Adenosyl-L-homocysteine + 3 proton + Precorrin 4  (cytosol)
   Genes: ERR1022416.contigs.RAST.CDS.1505

14. precorrin-4 C11-methyltransferase, EC 2.1.1.133
   S-Adenosyl-L-methionine + Precorrin 4 → S-Adenosyl-L-homocysteine + proton + Precorrin 5  (cytosol)
   Genes: ERR1022416.contigs.RAST.CDS.1509

15. precorrin-8X methylmutase, EC 5.4.1.2
   proton + Precorrin 8 → Hydrogenobyrinate  (cytosol)
   Genes: ERR1022416.contigs.RAST.CDS.1494

16. alpha-ribazole 5-phosphate phosphatase, EC 3.1.3.-
   N1-(5-Phospho-alpha-D-ribosyl)-5,6-dimethylbenzimidazole + Water → hydrogenphosphate + N1-(alpha-D-ribosyl)-5,6-dimethylbenzimidazole  (cytosol)

17. uroporphyrinogen methyltransferase, EC 2.1.1.107
   2 S-Adenosyl-L-methionine + Uroporphyrinogen III → 2 S-Adenosyl-L-homocysteine + dihydrosirohydrochlorin + proton  (cytosol)

18. precorrin-2 C20-methyltransferase, EC 2.1.1.130
   S-Adenosyl-L-methionine + dihydrosirohydrochlorin → S-Adenosyl-L-homocysteine + proton + Precorrin 3 A  (cytosol)
   Genes: ERR1022416.contigs.RAST.CDS.1507

19. sirohydrochlorin dehydrogenase (NAD), EC 1.3.1.76, 2.1.1.107
   dihydrosirohydrochlorin + Nicotinamide adenine dinucleotide → proton + Nicotinamide adenine dinucleotide - reduced + sirohydrochlorin  (cytosol)

20. sirohydrochlorin cobaltochelatase, irreversible, EC 4.99.1.3
   Co2+ + sirohydrochlorin → cobalt-precorrin 2 + proton  (cytosol)
   Genes: ERR1022416.contigs.RAST.CDS.1510

21. precorrin-2 C20-methyltransferase, EC 2.1.1.130
   S-Adenosyl-L-methionine + cobalt-precorrin 2 → S-Adenosyl-L-homocysteine + cobalt-precorrin 3 + proton  (cytosol)
   Genes: ERR1022416.contigs.RAST.CDS.1507

22. precorrin-3B C17-methyltransferase, EC 2.1.1.131
   S-Adenosyl-L-methionine + cobalt-precorrin 3 → S-Adenosyl-L-homocysteine + cobalt-precorrin 4  (cytosol)
   Genes: ERR1022416.contigs.RAST.CDS.1505

23. precorrin-4 C11-methyltransferase, EC 2.1.1.133
   S-Adenosyl-L-methionine + cobalt-precorrin 4 → S-Adenosyl-L-homocysteine + cobalt-precorrin 5 + proton  (cytosol)
   Genes: ERR1022416.contigs.RAST.CDS.1509

24. sirohydrochlorin ferrochelatase, EC 2.1.1.107, 1.3.1.76, 4.99.1.4
   Fe2+ + sirohydrochlorin → 3 proton + Siroheme  (cytosol)

Genes: ERR1022416.contigs.RAST.CDS.1501, ERR1022416.contigs.RAST.CDS.1498, ERR1022416.contigs.RAST.CDS.1496, ERR1022416.contigs.RAST.CDS.1500, ERR1022416.contigs.RAST.CDS.623, ERR1022416.contigs.RAST.CDS.1495, ERR1022416.contigs.RAST.CDS.1507, ERR1022416.contigs.RAST.CDS.1505, ERR1022416.contigs.RAST.CDS.1509, ERR1022416.contigs.RAST.CDS.1494, ERR1022416.contigs.RAST.CDS.1510